Tricarboxylic acid cycle in Sphaerobolus stellatus SS14

Class: Carbohydrate metabolism. Proteins placed by automatic annotation (unreviewed entries).

Sub-pathway: succinate from succinyl-CoA (ligase route)
Step 1 of 1: succinate--CoA ligase (ADP-forming) (EC 6.2.1.5). Genes: M422DRAFT_59732 (A0A0C9VET3), M422DRAFT_29825 (A0A0C9W2B5)
  succinate + ATP + CoA = succinyl-CoA + ADP + phosphate [RHEA:17661]
